Organism: Rattus norvegicus (translated from human by orthology)

Regulation collected from pathway and interaction resources:
1. Signalling regulators without a cited paper, each activates [this gene product]: A6IBK9 [Wang]
2. A0A0G2JSI8 regulates transcription of [this gene product] [HTRIdb; PMID 20610535]
3. Binding partners, no direction known: Abl1 [DOMINO, SPIKE; PMID 17474147]; Fyn [DOMINO, SPIKE; PMID 17474147]; Nck1 [DOMINO, SPIKE; PMID 17474147]; Src [DOMINO, SPIKE; PMID 17474147]

Target: Gns
Identifier: Q32KJ5